A KEGG organism pathway
Organism: Phodopus roborovskii (desert hamster) (Eukaryotes > Animals > Mammals > Rodents)
The steps and any description are KEGG's general ones. This genome's genes are matched to them by orthology.

[Interactions and regulation (reference wiring, genes placed by orthology)]
* [Protein]-N(epsilon)-(carboxymethyl)lysine/[Protein]-N(epsilon)-(carboxyethyl)lysine/[Protein]-pyrraline activates Olr1 and Ager.
* Ager indirectly activates Hydrogen peroxide/Superoxide.
* Ager indirectly activates the complex of Rac1 + Nox1/Cybb + 127234514 [CYBA] + Ncf1 + Ncf2 + Ncf4.
* The complex of Rac1 + Nox1/Cybb + 127234514 [CYBA] + Ncf1 + Ncf2 + Ncf4 activates Hydrogen peroxide/Superoxide.
* Hydrogen peroxide/Superoxide indirectly activates Src.
* Src activates Rac1, Cdc42 and Hras/Kras/Nras.
* Src indirectly activates Jak2.
* Jak2 activates Stat3 by phosphorylation.
* Hras/Kras/Nras activates Mapk1/Mapk3/127216731 [ERK] and Mapk13 group (Mapk13, Mapk14, Mapk12, Mapk11, 127225455 [P38]).
* Mapk13 group indirectly activates Nfkb1/Rela.
* Nfkb1/Rela represses expression of Nos3 and Bcl2.
* Nfkb1/Rela activates Sele, Selp, Icam1, Vcam1, 127232097 [IL8], Mmp9/127232919 [MMP1]/127233235 [MMP3], Fas, Il1b, Il6 and Tnf.
* Mapk1/Mapk3/127216731 [ERK] indirectly activates Nfkb1/Rela.
* Cdc42 activates Map2k4/Map2k7 and Map2k3/Map2k6.
* Map2k3/Map2k6 activates Mapk13 group by phosphorylation.
* Map2k4/Map2k7 activates Mapk9/Mapk10/Mapk8 by phosphorylation.
* Mapk9/Mapk10/Mapk8 activates Fos/Jun by phosphorylation.
* Fos/Jun induces expression of Icam1 and 127232097 [IL8].
* Rac1 activates Map2k4/Map2k7 and Map2k3/Map2k6.
* Olr1 activates Rock2.
* Olr1 binds Arhgef1.
* Olr1 indirectly activates Mapk9/Mapk10/Mapk8, Prkca and the complex of Rac1 + Nox1/Cybb + 127234514 [CYBA] + Ncf1 + Ncf2 + Ncf4.
* Arhgef1 activates 127232919 [MMP1] and Rhoa/127213106 [RHOA]/127235572 [RHOA].
* 127232919 [MMP1] activates Rhoa/127213106 [RHOA]/127235572 [RHOA].
* Rhoa/127213106 [RHOA]/127235572 [RHOA] activates Rock2.
* Rock2 inhibits Nos3 by phosphorylation.
* Prkca indirectly activates Pou2f1/Pou2f3/Pou2f2.
* Pou2f1/Pou2f3/Pou2f2 induces expression of Olr1, Cd40 and Cd40lg.
* Pou2f1/Pou2f3/Pou2f2 represses expression of 127231800 [CYP1A1] group (127231800 [CYP1A1], 127224955 [CYP2J], 127224956 [CYP2J], 127224957 [CYP2J], 127224959 [CYP2J]).
* Mapk9/Mapk10/Mapk8 indirectly inhibits Sod2.
* Pik3cd group (Pik3cd, Pik3ca, Pik3cb, Pik3r2, Pik3r1, Pik3r3) activates Phosphatidylinositol-3,4,5-trisphosphate.
* Phosphatidylinositol-3,4,5-trisphosphate activates Akt3/Akt1/Akt2.
* Akt3/Akt1/Akt2 activates Bcl2l1 and Bcl2.
* Akt3/Akt1/Akt2 activates Nos3 by phosphorylation.
* Akt3/Akt1/Akt2 inhibits Bax and Bad by phosphorylation.
* Hspd1 group (Hspd1, Hspa2, Hspa4, Hsp90aa1, Hsp90ab1, Hsp90b1, 127216491 [groEL], 127232472 [groEL], 127218331 [HSP90A]) activates Tlr2.
* Tlr2 activates the complex of Myd88 + Tirap.
* Ncf1 indirectly activates Hydrogen peroxide/Superoxide.
* 127224533 [LBP] binds Cd14.
* Cd14 activates Tlr4.
* Tlr4 activates the complex of Myd88 + Tirap.
* Ly96 binds Tlr4.
* Myd88 activates the complex of Irak1 + Traf6 + Irak4.
* Ticam1 activates the complex of Traf3 + Mib2/Mib1.
* The complex of Traf3 + Mib2/Mib1 activates Tank.
* Tank activates the complex of Tbk1 + Ikbke.
* The complex of Tbk1 + Ikbke activates Irf7 and Irf3 by phosphorylation.
* Irf7 induces expression of Ifnb1 group (Ifnb1, 127224801 [IFNA], 127224803 [IFNA], 127224841 [IFNA], 127224844 [IFNA], 127224845 [IFNA], 127224846 [IFNA], 127224847 [IFNA], 127224848 [IFNA], 127224849 [IFNA]).
* Irf3 induces expression of Ifnb1 group.
* Traf6 activates the complex of Map3k7 + Tab1 + Tab2.
* Map3k7 activates Chuk/Ikbkb/Ikbkg, Map2k3/Map2k6 and Map2k4/Map2k7 by phosphorylation.
* Chuk/Ikbkb/Ikbkg phosphorylates Nfkbia.
* Nfkb1/Rela induces expression of Sele, Selp, Icam1, Vcam1, 127232097 [IL8], Mmp9/127232919 [MMP1]/127233235 [MMP3], Fas, Il1b, Il6 and Tnf.
* Cd36 binds Lyn.
* Lyn activates Ptk2 and Vav1/Vav3/Vav2.
* Vav1/Vav3/Vav2 activates Rac1.
* Rac1 activates the complex of Nox1/Cybb + 127234514 [CYBA] + Ncf1 + Ncf2 + Ncf4.
* The complex of Pparg + Rxra/Rxrb/Rxrg induces expression of Cd36 and Pparg.
* Tlr2/Tlr4/Tlr6 activates the complex of Myd88 + Tirap.
* Tlr2/Tlr4/Tlr6 indirectly activates Mapk1/Mapk3/127216731 [ERK].
* Mapk1/Mapk3/127216731 [ERK] indirectly activates Rap1a/Rap1b.
* Rap1a/Rap1b activates Rac1.
* Olr1 indirectly activates the complex of Nox1/Cybb + 127234514 [CYBA] + Ncf1 + Ncf2 + Ncf4.
* 127234514 [CYBA] activates Hydrogen peroxide/Superoxide.
* Hydrogen peroxide/Superoxide indirectly activates Nfkb1/Rela.
* Nfkb1/Rela induces expression of Ccl5, 127221295 [CCL3], 127232100 [CXCL1_2_3]/127232102 [CXCL1_2_3]/127232104 [CXCL1_2_3], Il12a/Il12b, Nlrp3, Il18 and Olr1.
* Myd88 activates the complex of Irak1 + Traf6 + Irak4.
* Calcium cation activates Camk2g group (Camk2g, Camk2d, Camk2b, Camk2a).
* Camk2g group indirectly activates Hydrogen peroxide.
* Traf6 activates the complex of Map3k7 + Tab1 + Tab2.
* The complex of Map3k7 + Tab1 + Tab2 activates Chuk/Ikbkb/Ikbkg by phosphorylation.
* Nfkbia dissociates from Nfkb1/Rela.
* Hspa5 inhibits Atf6, Eif2ak3 and Ern1.
* Ern1 activates Traf2.
* Traf2 activates Map3k7, Map3k5 and Xbp1.
* Map3k5 activates Mapk9/Mapk10/Mapk8 by phosphorylation.
* Map3k7 indirectly activates Nfkb1/Rela.
* Eif2ak3 activates Eif2s1.
* Eif2s1 activates Atf4.
* Atf4 induces expression of Ddit3.
* Ddit3 induces expression of Ero1a.
* Ero1a indirectly activates Itpr1.
* Nlrp3 binds 127228413 [PYCARD].
* 127228413 [PYCARD] binds 127216912 [CASP1].
* 127216912 [CASP1] activates 127216912 [CASP1].
* 127216912 [CASP1] activates Il1b and Il18.
* Tnfsf10 activates 127230045 [TNFRSF10A_B].
* 127230045 [TNFRSF10A_B] indirectly activates Casp8.
* Casp8 activates Bid, Casp6, Casp3 and Casp7.
* Vldlr activates Pik3cd group.
* Phosphatidylinositol-3,4,5-trisphosphate activates Pdpk1 and Plcb4 group (Plcb4, Plcb1, Plcb2, Plcb3, Plcg1).
* Plcb4 group activates D-myo-Inositol 1,4,5-trisphosphate.
* Pdpk1 activates Akt3/Akt1/Akt2.
* Akt3/Akt1/Akt2 inhibits Gsk3b by phosphorylation.
* Gsk3b inhibits Nfatc1 group (Nfatc1, Nfatc3, 127223216 [NFATC2], 127225333 [NFATC2]) by phosphorylation.
* Calcium cation binds Calml6 group (Calml6, Calm2, Calml5, Calm1, Calml4, Calm3, 127223580 [CALM], 127229809 [CALM]).
* Calml6 group activates Ppp3cb group (Ppp3cb, Ppp3ca, Ppp3cc, Ppp3r2, Ppp3r1).
* Ppp3cb group activates Nfatc1 group by dephosphorylation.
* Tnf activates Tnfrsf1a.
* Tnfrsf1a indirectly activates Casp8.
* Faslg activates Fas.
* Fas indirectly activates Casp8.
* Olr1 indirectly inhibits Bcl2.
* Olr1 indirectly induces expression of Bax.
* Bcl2 inhibits Bax.
* 127222385 [CYC] group (127222385 [CYC], 127231040 [CYC], 127231460 [CYC], 127235691 [CYC]) activates Casp9.
* 127222385 [CYC] group binds Apaf1.
* Casp9 activates Casp6, Casp3 and Casp7.

[Genes]
* Pik3cd (127213428): phosphatidylinositol 4,5-bisphosphate 3-kinase catalytic subunit delta isoform [K00922; EC 2.7.1.153]
* Pik3ca (127223328): phosphatidylinositol 4,5-bisphosphate 3-kinase catalytic subunit alpha isoform isoform X1 [K00922; EC 2.7.1.153]
* Pik3cb (127238024): phosphatidylinositol 4,5-bisphosphate 3-kinase catalytic subunit beta isoform [K00922; EC 2.7.1.153]
* Plcg1 (127224331): 1-phosphatidylinositol 4,5-bisphosphate phosphodiesterase gamma-1 [K01116; EC 3.1.4.11]
* 127216912: caspase-1 [K01370; EC 3.4.22.36]
* 127232919: interstitial collagenase A [K01388; EC 3.4.24.7]
* 127233235: stromelysin-1 [K01394; EC 3.4.24.17]
* Mmp9 (127223690): matrix metalloproteinase-9 isoform X1 [K01403; EC 3.4.24.35]
* Apaf1 (127237866): apoptotic protease-activating factor [K02084]
* Bad (127228773): bcl2-associated agonist of cell death isoform X1 [K02158]
* Bax (127213848): apoptosis regulator BAX isoform X1 [K02159]
* Bcl2 (127236284): apoptosis regulator Bcl-2 [K02161]
* Calml6 (127213474): calmodulin-like protein 6 [K02183]
* Calm2 (127214928): calmodulin-2 [K02183]
* 127223580: calmodulin [K02183]
* 127229809: calmodulin [K02183]
* Calml5 (127229810): calmodulin-like protein 5 [K02183]
* Calm1 (127231063): calmodulin-1 [K02183]
* Calml4 (127231862): calmodulin-like protein 4 [K02183]
* Calm3 (127238587): calmodulin-3 [K02183]
* Casp3 (127220536): caspase-3 [K02187; EC 3.4.22.56]
* Nfkb1 (127222971): nuclear factor NF-kappa-B p105 subunit isoform X1 [K02580]
* Pik3r2 (127217216): phosphatidylinositol 3-kinase regulatory subunit beta [K02649]
* Pik3r1 (127220972): phosphatidylinositol 3-kinase regulatory subunit alpha [K02649]
* Pik3r3 (127225197): phosphatidylinositol 3-kinase regulatory subunit gamma isoform X1 [K02649]
* Prkca (127218483): protein kinase C alpha type isoform X1 [K02677; EC 2.7.11.13]
* Hras (127228530): GTPase HRas [K02833]
* Gsk3b (127227159): glycogen synthase kinase-3 beta isoform X1 [K03083; EC 2.7.11.26]
* Tnf (127224347): tumor necrosis factor [K03156]
* Tnfrsf1a (127213032): tumor necrosis factor receptor superfamily member 1A [K03158]
* Cd40 (127223637): tumor necrosis factor receptor superfamily member 5 [K03160]
* Cd40lg (127217837): tumor necrosis factor ligand superfamily member 5 [K03161]
* Traf2 (127222603): TNF receptor-associated factor 2 isoform X1 [K03173; EC 2.3.2.27]
* Traf3 (127231159): TNF receptor-associated factor 3 [K03174]
* Traf6 (127222196): TNF receptor-associated factor 6 [K03175; EC 2.3.2.27]
* Eif2s1 (127230900): translation initiation factor 2 subunit 1 [K03237]
* 127216491: 60 kDa heat shock protein, mitochondrial-like [K04077; EC 5.6.1.7]
* Hspd1 (127226304): 60 kDa heat shock protein, mitochondrial [K04077; EC 5.6.1.7]
* 127232472: LOW QUALITY PROTEIN: 60 kDa heat shock protein, mitochondrial [K04077; EC 5.6.1.7]
* 127218331: molecular chaperone HtpG [K04079]
* Hsp90aa1 (127231148): molecular chaperone HtpG [K04079]
* Hsp90ab1 (127236723): molecular chaperone HtpG [K04079]
* Ppp3cb (127214138): serine/threonine-protein phosphatase 2B catalytic subunit beta isoform isoform X1 [K04348; EC 3.1.3.16]
* Ppp3ca (127222969): protein phosphatase 3 catalytic subunit alpha isoform X1 [K04348; EC 3.1.3.16]
* Ppp3cc (127230207): serine/threonine-protein phosphatase 2B catalytic subunit gamma isoform isoform X1 [K04348; EC 3.1.3.16]
* Rap1a (127233056): ras-related protein Rap-1A [K04353]
* 127216731: mitogen-activated protein kinase 1 [K04371; EC 2.7.11.24]
* Mapk1 (127226948): mitogen-activated protein kinase 1 [K04371; EC 2.7.11.24]
* Mapk3 (127228340): mitogen-activated protein kinase 3 isoform X1 [K04371; EC 2.7.11.24]
* Atf4 (127225814): cyclic AMP-dependent transcription factor ATF-4 [K04374]
* Fos (127230991): protein c-Fos [K04379]
* Faslg (127223236): tumor necrosis factor ligand superfamily member 6 [K04389]
* Fas (127233374): tumor necrosis factor receptor superfamily member 6 isoform X1 [K04390]
* Cd14 (127235120): monocyte differentiation antigen CD14 [K04391]
* Rac1 (127237270): ras-related C3 botulinum toxin substrate 1 isoform X1 [K04392]
* Cdc42 (127213370): cell division control protein 42 homolog isoform X1 [K04393]
* Casp6 (127223036): caspase-6 [K04396; EC 3.4.22.59]
* Casp7 (127233391): caspase-7 [K04397; EC 3.4.22.60]
* Casp8 (127226337): caspase-8 [K04398; EC 3.4.22.61]
* Casp9 (127213328): caspase-9 [K04399; EC 3.4.22.62]
* Tab1 (127225789): TGF-beta-activated kinase 1 and MAP3K7-binding protein 1 [K04403]
* Tab2 (127237647): TGF-beta-activated kinase 1 and MAP3K7-binding protein 2 [K04404]
* Map3k5 (127215051): mitogen-activated protein kinase kinase kinase 5 isoform X1 [K04426; EC 2.7.11.25]
* Map3k7 (127224461): mitogen-activated protein kinase kinase kinase 7 isoform X1 [K04427; EC 2.7.11.25]
* Map2k4 (127219129): dual specificity mitogen-activated protein kinase kinase 4 isoform X1 [K04430; EC 2.7.12.2]
* Map2k7 (127237193): dual specificity mitogen-activated protein kinase kinase 7 isoform X1 [K04431; EC 2.7.12.2]
* Map2k3 (127219179): dual specificity mitogen-activated protein kinase kinase 3 [K04432; EC 2.7.12.2]
* Map2k6 (127218712): dual specificity mitogen-activated protein kinase kinase 6 [K04433; EC 2.7.12.2]
* Mapk9 (127219360): mitogen-activated protein kinase 9 isoform X1 [K04440; EC 2.7.11.24]
* Mapk10 (127232178): mitogen-activated protein kinase 10 isoform X1 [K04440; EC 2.7.11.24]
* Mapk8 (127235390): mitogen-activated protein kinase 8 isoform X1 [K04440; EC 2.7.11.24]
* Mapk13 (127224210): mitogen-activated protein kinase 13 [K04441; EC 2.7.11.24]
* Mapk14 (127224217): mitogen-activated protein kinase 14 isoform X1 [K04441; EC 2.7.11.24]
* 127225455: mitogen-activated protein kinase 13-like [K04441; EC 2.7.11.24]
* Mapk12 (127225941): mitogen-activated protein kinase 12 isoform X1 [K04441; EC 2.7.11.24]
* Mapk11 (127225942): mitogen-activated protein kinase 11 [K04441; EC 2.7.11.24]
* Nfatc1 (127235061): nuclear factor of activated T-cells, cytoplasmic 1 isoform X1 [K04446]
* Jak2 (127233464): tyrosine-protein kinase JAK2 isoform X1 [K04447; EC 2.7.10.2]
* Jun (127224952): transcription factor Jun [K04448]
* Tp53 (127219059): cellular tumor antigen p53 isoform X1 [K04451]
* 127231704: cellular tumor antigen p53-like [K04451]
* Ddit3 (127215671): DNA damage-inducible transcript 3 [K04452]
* Akt3 (127223664): RAC-gamma serine/threonine-protein kinase isoform X1 [K04456; EC 2.7.11.1]
* Akt1 (127231187): RAC-alpha serine/threonine-protein kinase [K04456; EC 2.7.11.1]
* Akt2 (127239025): RAC-beta serine/threonine-protein kinase [K04456; EC 2.7.11.1]
* Chuk (127233576): inhibitor of nuclear factor kappa-B kinase subunit alpha isoform X1 [K04467; EC 2.7.11.10]
* 127213106: Ras homolog gene family, member A [K04513]
* 127235572: Ras homolog gene family, member A [K04513]
* Rhoa (127236589): transforming protein RhoA [K04513]
* Camk2g (127214148): calcium/calmodulin-dependent protein kinase type II subunit gamma isoform X1 [K04515; EC 2.7.11.17]
* Camk2d (127223054): calcium/calmodulin-dependent protein kinase type II subunit delta isoform X1 [K04515; EC 2.7.11.17]
* Camk2b (127233865): calcium/calmodulin-dependent protein kinase type II subunit beta isoform X1 [K04515; EC 2.7.11.17]
* Camk2a (127234052): calcium/calmodulin-dependent protein kinase type II subunit alpha isoform X1 [K04515; EC 2.7.11.17]
* Il1b (127221462): interleukin-1 beta [K04519]
* Sod2 (127237640): superoxide dismutase [Mn], mitochondrial [K04564; EC 1.15.1.1]
* Bcl2l1 (127228545): Bcl-2-like 1 (apoptosis regulator Bcl-X) [K04570]
* Stat3 (127216384): signal transducer and activator of transcription 3 isoform X1 [K04692]
* Tnfsf10 (127223363): tumor necrosis factor ligand superfamily member 10 [K04721]
* 127230045: tumor necrosis factor receptor superfamily member 10B [K04722]
* Bid (127236186): BH3-interacting domain death agonist [K04726]
* Myd88 (127235106): myeloid differentiation primary response protein MyD88 [K04729]
* Irak1 (127217354): interleukin-1 receptor-associated kinase 1 isoform X1 [K04730; EC 2.7.11.1]
* Irak4 (127225991): interleukin-1 receptor-associated kinase 4 [K04733; EC 2.7.11.1]
* Nfkbia (127230598): NF-kappa-B inhibitor alpha [K04734]
* Rela (127228707): transcription factor p65 isoform X1 [K04735]
* Itpr1 (127236214): inositol 1,4,5-trisphosphate receptor type 1 isoform X1 [K04958]
* 127224533: lipopolysaccharide-binding protein [K05399]
* Ly96 (127231077): lymphocyte antigen 96 isoform X1 [K05400]
* Tirap (127231493): toll/interleukin-1 receptor domain-containing adapter protein [K05403]
* Il6 (127235558): interleukin-6 [K05405]
* Il12a (127232891): interleukin-12 subunit alpha [K05406]
* 127221295: C-C motif chemokine 3 [K05408]
* Tbk1 (127215702): serine/threonine-protein kinase TBK1 [K05410; EC 2.7.11.10]
* Irf3 (127213691): interferon regulatory factor 3 isoform X1 [K05411]
* 127224801: interferon alpha-9-like [K05414]
* 127224803: interferon alpha-12-like [K05414]
* 127224841: interferon alpha-12 [K05414]
* 127224844: interferon alpha-12 [K05414]
* 127224845: interferon alpha-13-like [K05414]
* 127224846: interferon alpha-12-like [K05414]
* 127224847: interferon alpha-12-like [K05414]
* 127224848: interferon alpha-12-like [K05414]
* 127224849: interferon alpha-12-like [K05414]
* Ifnb1 (127224840): interferon beta [K05415]
* Il12b (127219792): interleukin-12 subunit beta [K05425]
* Il18 (127231713): interleukin 18 [K05482]
* 127232100: C-X-C motif chemokine 3 [K05505]
* 127232102: growth-regulated alpha protein [K05505]
* 127232104: C-X-C motif chemokine 2 [K05505]
* Nfe2l2 (127222391): nuclear factor erythroid 2-related factor 2 [K05638]
* Abca1 (127224699): ATP-binding cassette, subfamily A (ABC1), member 1 [K05641]
* Abcg1 (127224180): ATP-binding cassette, subfamily G (WHITE), member 1 [K05679]
* Src (127224653): proto-oncogene tyrosine-protein kinase Src isoform X1 [K05704; EC 2.7.10.2]
* Ptk2 (127235404): LOW QUALITY PROTEIN: focal adhesion kinase 1 [K05725; EC 2.7.10.2]
* Vav1 (127216807): proto-oncogene vav [K05730]
* Vav3 (127216834): guanine nucleotide exchange factor VAV3 isoform X1 [K05730]
* Vav2 (127222667): guanine nucleotide exchange factor VAV2 [K05730]
* Ticam1 (127216762): TIR domain-containing adapter molecule 1 isoform X1 [K05842]
* Lyn (127231840): tyrosine-protein kinase Lyn isoform X1 [K05854; EC 2.7.10.2]
* Plcb4 (127221390): 1-phosphatidylinositol 4,5-bisphosphate phosphodiesterase beta-4 isoform X1 [K05858; EC 3.1.4.11]
* Plcb1 (127221392): 1-phosphatidylinositol 4,5-bisphosphate phosphodiesterase beta-1 isoform X1 [K05858; EC 3.1.4.11]
* Plcb2 (127221647): 1-phosphatidylinositol 4,5-bisphosphate phosphodiesterase beta-2 [K05858; EC 3.1.4.11]
* Plcb3 (127228774): 1-phosphatidylinositol 4,5-bisphosphate phosphodiesterase beta-3 [K05858; EC 3.1.4.11]
* Cd36 (127214375): platelet glycoprotein 4 [K06259]
* Ppp3r2 (127224691): calcineurin subunit B type 2 [K06268]
* Ppp3r1 (127233971): calcineurin subunit B type 1 [K06268]
* Pdpk1 (127219578): 3-phosphoinositide-dependent protein kinase 1 isoform X1 [K06276; EC 2.7.11.1]
* Icam1 (127231412): intercellular adhesion molecule 1 [K06490]
* Sele (127223269): selectin, endothelial cell [K06494]
* Selp (127223504): selectin, platelet [K06496]
* Vcam1 (127223109): vascular cell adhesion molecule 1 [K06527]
* Ikbkb (127220313): inhibitor of nuclear factor kappa-B kinase subunit beta isoform X1 [K07209; EC 2.7.11.10]
* Ikbkg (127217362): NF-kappa-B essential modulator isoform X1 [K07210]
* Ikbke (127236377): inhibitor of nuclear factor kappa-B kinase subunit epsilon isoform X1 [K07211; EC 2.7.11.10]
* 127231800: cytochrome P450 1A1 [K07408; EC 1.14.14.1]
* 127224955: cytochrome P450 2J3 [K07418; EC 1.14.14.1, 1.14.14.73, 1.14.14.74, 1.14.14.75]
* 127224956: cytochrome P450 2J4 [K07418; EC 1.14.14.1, 1.14.14.73, 1.14.14.74, 1.14.14.75]
* 127224957: cytochrome P450 2J3 [K07418; EC 1.14.14.1, 1.14.14.73, 1.14.14.74, 1.14.14.75]
* 127224959: cytochrome P450 2J3 [K07418; EC 1.14.14.1, 1.14.14.73, 1.14.14.74, 1.14.14.75]
* Kras (127213087): GTPase KRas isoform X1 [K07827]
* Nras (127233129): GTPase NRas [K07828]
* Rap1b (127215719): Ras-related protein Rap-1B [K07836]
* Nox1 (127217829): NADPH oxidase 1 [K08008]
* 127234514: cytochrome b-245 light chain [K08009]
* Ncf2 (127223415): neutrophil cytosol factor 2 [K08010]
* Ncf1 (127236897): neutrophil cytosol factor 1 [K08011]
* Ncf4 (127225743): neutrophil cytosol factor 4 [K08012]
* Rxra (127222661): retinoid X receptor alpha [K08524]
* Rxrb (127224268): retinoid X receptor beta [K08525]
* Rxrg (127223539): retinoid X receptor gamma [K08526]
* Pparg (127236259): peroxisome proliferator-activated receptor gamma isoform X1 [K08530]
* 127222385: cytochrome c, testis-specific [K08738]
* 127231040: cytochrome c, somatic-like [K08738]
* 127231460: cytochrome c, somatic-like [K08738]
* 127235691: cytochrome c, somatic [K08738]
* Apoa1 (127231655): apolipoprotein A-I [K08757]
* Apoa4 (127231653): apolipoprotein A-IV [K08760]
* Olr1 (127212944): oxidised low-density lipoprotein receptor 1 [K08763]
* Ern1 (127218183): serine/threonine-protein kinase/endoribonuclease IRE1 [K08852; EC 2.7.11.1, 3.1.26.-]
* Eif2ak3 (127235535): eukaryotic translation initiation factor 2-alpha kinase 3 [K08860; EC 2.7.11.1]
* Xbp1 (127233638): X box-binding protein 1 [K09027]
* Atf6 (127223556): cyclic AMP-dependent transcription factor ATF-6 alpha [K09054]
* Pou2f1 (127223514): POU domain transcription factor, class 2 [K09364]
* Pou2f3 (127231584): POU domain transcription factor, class 2 [K09364]
* Pou2f2 (127238775): POU domain transcription factor, class 2 [K09364]
* Irf7 (127228535): interferon regulatory factor 7 isoform X1 [K09447]
* Hsp90b1 (127237837): heat shock protein 90kDa beta [K09487]
* Hspa4 (127219293): heat shock 70 kDa protein 4 [K09489]
* Hspa5 (127222808): endoplasmic reticulum chaperone BiP [K09490; EC 5.6.1.10]
* 127232097: C-X-C motif chemokine 15 [K10030]
* Tlr2 (127232768): toll-like receptor 2 [K10159]
* Tlr4 (127224882): toll-like receptor 4 [K10160]
* Tlr6 (127213572): toll-like receptor 6 [K10169]
* Mib2 (127213415): E3 ubiquitin-protein ligase MIB2 isoform X1 [K10645; EC 2.3.2.27]
* Mib1 (127235031): E3 ubiquitin-protein ligase MIB1 [K10645; EC 2.3.2.27]
* Ero1a (127216399): ERO1-like protein alpha [K10950; EC 1.8.4.-]
* Arhgef1 (127238946): Rho guanine nucleotide exchange factor 1 [K12330]
* Ldlr (127231291): low-density lipoprotein receptor [K12473]
* Ccl5 (127221269): C-C motif chemokine 5 [K12499]
* Tank (127222484): TRAF family member-associated NF-kappa-B activator [K12650]
* 127228413: apoptosis-associated speck-like protein containing a CARD [K12799]
* Nlrp3 (127219205): NACHT, LRR and PYD domains-containing protein 3 [K12800]
* Nos3 (127235683): nitric oxide synthase, endothelial [K13242; EC 1.14.13.39]
* Apob (127220026): apolipoprotein B [K14462]
* 127223216: nuclear factor of activated T-cells, cytoplasmic 2 [K17332]
* 127225333: nuclear factor of activated T-cells, cytoplasmic 2 [K17332]
* Nfatc3 (127234503): nuclear factor of activated T-cells, cytoplasmic 3 isoform X1 [K17333]
* Rock2 (127219989): rho-associated protein kinase 2 [K17388; EC 2.7.11.39]
* Ager (127224299): receptor for advanced glycosylation end products [K19722]
* Vldlr (127233207): very low-density lipoprotein receptor [K20053]
* Cybb (127217101): NADPH oxidase 2 [K21421; EC 1.-.-.-]
* Hspa2 (127230710): heat shock 70kDa protein 2 [K26598]

Name of this pathway: Lipid and atherosclerosis - Phodopus roborovskii (desert hamster)
KEGG pathway prob05417
Class: Human Diseases > Cardiovascular disease

Atherosclerosis is a chronic inflammatory disease marked by a narrowing of the arteries from lipid-rich plaques present within the walls of arterial blood vessels. It represents the root cause of the majority of cardiovascular diseases (CVDs) and their complications, including conditions such as coronary artery disease, myocardial infarction and stroke.  An elevated level of low density lipoprotein (LDL) cholesterol constitutes a major risk factor for genesis of atherosclerosis. LDL can accumulate within the blood vessel wall and undergo modification by oxidation. Oxidized LDL (oxLDL) leads to endothelial dysfunction leading to expression of adhesion molecules and recruitment of monocyte in subendothelial space. The monocytes proliferate, differentiate into macrophages, and take up the lipoproteins, forming cholesterol-engorged "foam cells." With the time, the foam cells die, leaving a 'necrotic core' of crystalline cholesterol and cell debris. Smooth muscle cells proliferate and migrate into the region, laying down a protective cap over the lesion. Lectin-like oxidized low-density lipoprotein receptor-1 (LOX-1), which mediates the recognition and internalization of oxLDL, is involved in all of these events critical in the pathogenesis of atherosclerosis.
